Organism: Selaginella moellendorffii
Source: MapMan bin assignment (PLAZA 5.0)

Genes assigned to this bin (2):
- SMO302G0051
- SMO353G0015

MapMan bin: RNA processing > ribonuclease activities > RNA-dependent RNase P complex > component RPP29/POP4
Identifier: 16.6.3.4
Parent bin: RNA processing > ribonuclease activities > RNA-dependent RNase P complex
